Sulfur metabolism in Ferrovum myxofaciens P3G
Subsystem of EMBL GEMs Ferrovum myxofaciens P3G, a genome-scale metabolic model of Ferrovum myxofaciens P3G. It holds 4 reactions and 2 genes.
The model file names no subsystems; reactions are grouped by the subsystem or pathway that their identifiers have in BiGG, VMH, KEGG or MetaCyc, so a group may be only a fragment of its pathway.

- Adenosine 5'-phosphosulfate + Reduced thioredoxin -> AMP + 2 H+ + Sulfite + Oxidized thioredoxin in the cytosol. Adenosine 5'-phosphosulfate reductase; (EC 1.8.4.10), encoded by WP_051861773.1.
- 2 Reduced glutathione + Thiosulfate <-> Oxidized glutathione + Hydrogen sulfide + Sulfite in the cytosol. Thiosulfate Reductase (EC 2.8.1.3), no gene assigned.
- Reduced FMN + O2 + Taurine -> Aminoacetaldehyde + FMN + H+ + H2O + Sulfite in the cytosol. FMNH2 dependent monooxygenase, no gene assigned.
- Aminoacetaldehyde + H2O + Nicotinamide adenine dinucleotide -> Glycine + 2 H+ + Nicotinamide adenine dinucleotide - reduced in the cytosol. Aminoacetaldehyde oxidation, encoded by WP_031597132.1.